A KEGG organism pathway
Organism: Streptomyces pristinaespiralis (Prokaryotes > Bacteria > Actinomycetota > Streptomyces)
Derived from the reference map by orthology, which does not show that the pathway is active here.

Reactions
* Decaprenol phosphate + UDP-N-acetyl-D-glucosamine => GlcNAc-pyrophosphoryldecaprenol. UDP-N-acetyl-D-glucosamine + Decaprenol phosphate <=> UMP + GlcNAc-pyrophosphoryldecaprenol (R12075, EC 2.7.8.35). Catalysed by UDP-GlcNAc:undecaprenyl-phosphate/decaprenyl-phosphate GlcNAc-1-phosphate transferase: SPRI_2525.

Other genes on the map
* SPRI_6366: coagulation factor 5/8 type domain-containing protein [K16648; EC 2.4.2.-]

Name of this pathway: Arabinogalactan biosynthesis - Mycobacterium - Streptomyces pristinaespiralis
KEGG pathway spri00572
Class: Metabolism > Glycan biosynthesis and metabolism
